EMBL GEMs Chromobacterium amazonense DSM 26508: Cofactor and Prosthetic Group Biosynthesis
Organism: Chromobacterium amazonense DSM 26508
144 reactions and 137 genes.
The model file names no subsystems; reactions are grouped by the subsystem or pathway that their identifiers have in BiGG, VMH, KEGG or MetaCyc, so a group may be only a fragment of its pathway.

- 4-amino-4-deoxychorismate -> 4-Aminobenzoate + H+ + Pyruvate in the cytosol. 4-aminobenzoate synthase (EC 4.1.3.38), encoded by WP_043620868.1 or WP_052246635.1.
- 4-Aminobenzoate + 6-hydroxymethyl-dihydropterin pyrophosphate -> Dihydropteroate + Diphosphate in the cytosol. Dihydropteroate synthase (EC 2.5.1.15), encoded by WP_071109166.1.
- ATP + Dihydropteroate + L-Glutamate -> ADP + 7,8-Dihydrofolate + H+ + Phosphate in the cytosol. Dihydrofolate synthase (EC 6.3.2.17), encoded by WP_071108849.1.
- 7,8-Dihydrofolate + H+ + Nicotinamide adenine dinucleotide phosphate - reduced <-> Nicotinamide adenine dinucleotide phosphate + 5,6,7,8-Tetrahydrofolate in the cytosol. Dihydrofolate reductase (EC 1.5.1.3), encoded by WP_071109662.1.
- Glyceraldehyde 3-phosphate + H+ + Pyruvate -> CO2 + 1-deoxy-D-xylulose 5-phosphate in the cytosol. 1-deoxy-D-xylulose 5-phosphate synthase (EC 2.2.1.7), encoded by WP_071108584.1.
- 1-deoxy-D-xylulose 5-phosphate + H+ + Nicotinamide adenine dinucleotide phosphate - reduced -> 2-C-methyl-D-erythritol 4-phosphate + Nicotinamide adenine dinucleotide phosphate in the cytosol. 1-deoxy-D-xylulose reductoisomerase (EC 1.1.1.267), encoded by WP_071108524.1.
- 2-C-methyl-D-erythritol 4-phosphate + CTP + H+ -> 4-(cytidine 5'-diphospho)-2-C-methyl-D-erythritol + Diphosphate in the cytosol. 2-C-methyl-D-erythritol 4-phosphate cytidylyltransferase (EC 2.7.7.60), encoded by WP_071109573.1.
- 4-(cytidine 5'-diphospho)-2-C-methyl-D-erythritol + ATP -> 2-phospho-4-(cytidine 5'-diphospho)-2-C-methyl-D-erythritol + ADP + H+ in the cytosol. 4-(cytidine 5'-diphospho)-2-C-methyl-D-erythritol kinase (EC 2.7.1.148), encoded by WP_071110055.1.
- 2-phospho-4-(cytidine 5'-diphospho)-2-C-methyl-D-erythritol -> 2-C-methyl-D-erythritol 2,4-cyclodiphosphate + CMP in the cytosol. 2-C-methyl-D-erythritol 2,4-cyclodiphosphate synthase (EC 4.6.1.12), encoded by WP_071109574.1.
- 2-C-methyl-D-erythritol 2,4-cyclodiphosphate + Nicotinamide adenine dinucleotide - reduced -> 1-hydroxy-2-methyl-2-(E)-butenyl 4-diphosphate + H2O + Nicotinamide adenine dinucleotide in the cytosol. 2C-methyl-D-erythritol 2,4 cyclodiphosphate dehydratase, encoded by WP_071108189.1.
- H+ + 1-hydroxy-2-methyl-2-(E)-butenyl 4-diphosphate + Nicotinamide adenine dinucleotide - reduced -> Dimethylallyl diphosphate + H2O + Nicotinamide adenine dinucleotide in the cytosol. 1-hydroxy-2-methyl-2-(E)-butenyl 4-diphosphate reductase (dmpp) (EC 1.17.1.2), encoded by WP_043622435.1 or WP_071108208.1.
- Dimethylallyl diphosphate + Isopentenyl diphosphate -> Geranyl diphosphate + Diphosphate in the cytosol. Dimethylallyltranstransferase (EC 2.5.1.1), encoded by WP_071108585.1.
- Geranyl diphosphate + Isopentenyl diphosphate -> Farnesyl diphosphate + Diphosphate in the cytosol. Geranyltranstransferase (EC 2.5.1.10), encoded by WP_071108363.1 or WP_071108585.1.
- Farnesyl diphosphate + H2O + Protoheme -> Heme O + Diphosphate in the cytosol. Heme O synthase (EC 2.5.1.-), encoded by WP_071108962.1 or WP_071109787.1.
- Farnesyl diphosphate + 5 Isopentenyl diphosphate -> All-trans-Octaprenyl diphosphate + 5 Diphosphate in the cytosol. Octaprenyl pyrophosphate synthase (EC 2.5.1.90), encoded by WP_071110032.1.
- 1,4-Dihydroxy-2-naphthoate + All-trans-Octaprenyl diphosphate -> 2-Demethylmenaquinone 8 + CO2 + H+ + Diphosphate in the cytosol. 1,4-dihydroxy-2-naphthoate octaprenyltransferase, no gene assigned.
- 2-Demethylmenaquinone 8 + S-Adenosyl-L-methionine -> S-Adenosyl-L-homocysteine + H+ + Menaquinone 8 in the cytosol. S-adenosylmethione:2-demethylmenaquinone methyltransferase, encoded by WP_043622798.1 or WP_043623539.1 or WP_071109380.1.
- L-Aspartate + Menaquinone 8 -> H+ + Iminoaspartate + Menaquinol 8 in the cytosol. L-aspartate oxidase, encoded by WP_071110078.1.
- Dihydroxyacetone phosphate + Iminoaspartate -> 2 H2O + Phosphate + Quinolinate in the cytosol. Quinolinate synthase (EC 2.5.1.72), encoded by WP_071109462.1.
- 2 H+ + 5-Phospho-alpha-D-ribose 1-diphosphate + Quinolinate -> CO2 + Nicotinate D-ribonucleotide + Diphosphate in the cytosol. Nicotinate-nucleotide diphosphorylase (carboxylating) (EC 2.4.2.19), encoded by WP_071110154.1.
- 4-Hydroxybenzoate + All-trans-Octaprenyl diphosphate -> 3-Octaprenyl-4-hydroxybenzoate + Diphosphate in the cytosol. Hydroxybenzoate octaprenyltransferase (EC 2.5.1.39), encoded by WP_083340727.1.
- 3-Octaprenyl-4-hydroxybenzoate + H+ -> 2-Octaprenylphenol + CO2 in the cytosol. Octaprenyl-hydroxybenzoate decarboxylase (EC 4.1.1.98), encoded by WP_071109297.1.
- 2-Octaprenylphenol + 0.5 O2 -> 2-Octaprenyl-6-hydroxyphenol in the cytosol. 2-Octaprenylphenol hydroxylase, encoded by WP_071109631.1.
- Farnesyl diphosphate + 8 Isopentenyl diphosphate -> 8 Diphosphate + Undecaprenyl diphosphate in the cytosol. Undecaprenyl diphosphate synthase (EC 2.5.1, 2.5.1.31, 2.5.1.), encoded by WP_071108522.1.
- Isopentenyl diphosphate <-> Dimethylallyl diphosphate in the cytosol. Isopentenyl-diphosphate D-isomerase (EC 5.3.3.2), encoded by WP_083340955.1.
- H+ + 1-hydroxy-2-methyl-2-(E)-butenyl 4-diphosphate + Nicotinamide adenine dinucleotide - reduced -> H2O + Isopentenyl diphosphate + Nicotinamide adenine dinucleotide in the cytosol. 1-hydroxy-2-methyl-2-(E)-butenyl 4-diphosphate reductase (ipdp) (EC 1.17.1.2), encoded by WP_043622435.1 or WP_071108208.1.
- 1-deoxy-D-xylulose 5-phosphate + Nicotinamide adenine dinucleotide + O-Phospho-4-hydroxy-L-threonine -> CO2 + H+ + 2 H2O + Nicotinamide adenine dinucleotide - reduced + Pyridoxine 5'-phosphate + Phosphate in the cytosol. Pyridoxine 5'-phosphate synthase, encoded by WP_071109240.1 and WP_071110439.1.
- O2 + Pyridoxine 5'-phosphate -> Hydrogen peroxide + Pyridoxal 5'-phosphate in the cytosol. Pyridoxine 5'-phosphate oxidase (EC 1.4.3.5), encoded by WP_071109012.1 or WP_071109620.1.
- D-Alanine + Pyridoxal 5'-phosphate -> Pyridoxamine 5'-phosphate + Pyruvate in the cytosol. D-alanine transaminase, encoded by WP_071110338.1.
- H2O + Pyridoxamine 5'-phosphate -> Phosphate + Pyridoxamine in the cytosol. Hypothetical enyme (EC 3.1.3.74), encoded by WP_043628805.1.
- H2O + O2 + Pyridoxamine 5'-phosphate -> Hydrogen peroxide + Ammonium + Pyridoxal 5'-phosphate in the cytosol. Pyridoxamine 5'-phosphate oxidase (EC 1.4.3.5), encoded by WP_071109012.1 or WP_071109620.1.
- L-Alanine + Pyridoxal 5'-phosphate -> Pyridoxamine 5'-phosphate + Pyruvate in the cytosol. Alanine transaminase, encoded by WP_071110338.1.
- H2O + Pyridoxal 5'-phosphate -> Phosphate + Pyridoxal in the cytosol. Pyridoxal 5-phosphate phosphatase (EC 3.1.3.74), encoded by WP_043628805.1 or WP_071110000.1 or WP_083340977.1.
- ATP + Pyridoxal -> ADP + H+ + Pyridoxal 5'-phosphate in the cytosol. Pyridoxal kinase (EC 2.7.1.35), no gene assigned.
- H2O + Pyridoxine 5'-phosphate -> Phosphate + Pyridoxine in the cytosol. Pyridoxine 5-phosphate phosphatase (EC 3.1.3.74), encoded by WP_043628805.1.
- ATP + L-Cysteine + 1-deoxy-D-xylulose 5-phosphate + L-Tyrosine -> 4-Methyl-5-(2-phosphoethyl)-thiazole + L-Alanine + AMP + CO2 + H+ + H2O + Diphosphate + 4-Hydroxy-benzyl alcohol in the cytosol. Thiazole phosphate synthesis, encoded by WP_043621762.1 or WP_071108938.1.
- 2-Methyl-4-amino-5-hydroxymethylpyrimidine diphosphate + 4-Methyl-5-(2-phosphoethyl)-thiazole + H+ -> Diphosphate + Thiamin monophosphate in the cytosol. Thiamine-phosphate diphosphorylase (EC 2.5.1.3), no gene assigned.
- ATP + Thiamin monophosphate -> ADP + Thiamine diphosphate in the cytosol. Thiamine-phosphate kinase (EC 2.7.4.16), encoded by WP_071108938.1.
- H2O + Thiamine diphosphate -> H+ + Phosphate + Thiamin monophosphate in the cytosol. Thiamin pyrophosphatase (EC 3.6.1.15), encoded by WP_071109330.1.
- 2 H2O + Thiamine diphosphate -> H+ + 2 Phosphate + Thiamin in the cytosol. Acidphosphatase (EC 3.1.3.2), no gene assigned.
- ATP + Dehydroglycine + 1-deoxy-D-xylulose 5-phosphate + H+ + IscS with bound sulfur + Nicotinamide adenine dinucleotide phosphate - reduced -> 4-Methyl-5-(2-phosphoethyl)-thiazole + AMP + CO2 + 2 H2O + IscS sulfur acceptor protein + Nicotinamide adenine dinucleotide phosphate + Diphosphate in the cytosol. Thiazole phosphate synthesis, no gene assigned.
- L-Cysteine + IscS sulfur acceptor protein -> L-Alanine + IscS with bound sulfur in the cytosol. ISC Cysteine desulfuration, encoded by WP_043628267.1.
- [2Fe-1S] desulfurated iron-sulfur cluster + IscS with bound sulfur + IscU scaffold protein -> 4 H+ + IscS sulfur acceptor protein + IscU with bound [2Fe-2S] cluster in the cytosol. ISC [2Fe-2S] regeneration, encoded by WP_043628267.1 and WP_043628269.1.
- Flavin adenine dinucleotide reduced + 2 Fe2+ + 2 IscS with bound sulfur + IscU with bound [2Fe-2S] cluster -> Flavin adenine dinucleotide oxidized + 6 H+ + 2 IscS sulfur acceptor protein + IscU with two bound [2Fe-2S] clusters in the cytosol. ISC [2Fe-2S] Synthesis II, encoded by WP_043628267.1 and WP_043628269.1 and WP_071109526.1.
- Flavin adenine dinucleotide reduced + 2 H+ + IscU with two bound [2Fe-2S] clusters -> Flavin adenine dinucleotide oxidized + IscU with bound [4Fe-4S] cluster in the cytosol. ISC [4Fe-4S] Reduction, encoded by WP_043628269.1.
- 4 H+ + IscU with bound [4Fe-4S] cluster -> [4Fe-4S] iron-sulfur cluster + IscU scaffold protein in the cytosol. ISC [4Fe-4S] Transfer, encoded by WP_043628269.1 and WP_043628271.1.
- [4Fe-4S] iron-sulfur cluster + 2 S-Adenosyl-L-methionine + H+ + Nicotinamide adenine dinucleotide + Octanoate (protein bound) -> [2Fe-2S] iron-sulfur cluster + 2 5'-Deoxyadenosine + 2 Fe2+ + Lipoate (protein bound) + 2 L-Methionine + Nicotinamide adenine dinucleotide - reduced in the cytosol. Lipoate synthase, encoded by WP_071108835.1.
- [2Fe-2S] iron-sulfur cluster + S-Adenosyl-L-methionine + Dethiobiotin -> [2Fe-1S] desulfurated iron-sulfur cluster + Biotin + 5'-Deoxyadenosine + H+ + L-Methionine in the cytosol. Biotin synthase, encoded by WP_083340784.1.
- Dethiobiotin + 2 Sulfur <-> Biotin + Hydrogen sulfide in the cytosol. Biotin synthase (EC 2.8.1.6), no gene assigned.
- 5'-Deoxyadenosine + H2O -> 5'-deoxyribose + Adenine in the cytosol. 5'-deoxyadenosine nuclosidase, no gene assigned.
- Fe2+ + Protoporphyrin -> 2 H+ + Protoheme in the cytosol. Ferrochelatase (EC 4.99.1.1), encoded by WP_071108949.1.
- Fe2+ + Sirohydrochlorin -> 3 H+ + Siroheme in the cytosol. Sirohydrochlorin ferrochelatase (EC 4.99.1.4), encoded by WP_071109914.1.
- 4 H+ + IscU with bound [2Fe-2S] cluster -> [2Fe-2S] iron-sulfur cluster + IscU scaffold protein in the cytosol. ISC [2Fe-2S] Transfer, encoded by WP_043628269.1 and WP_043628271.1.
- IscS with bound sulfur + MoaD Protein with bound AMP + Nicotinamide adenine dinucleotide - reduced -> AMP + IscS sulfur acceptor protein + MoaD Protein with thiocarboxylate + Nicotinamide adenine dinucleotide in the cytosol. MoaD sulfuration (nadh, assumed), encoded by WP_043628267.1 and WP_071110813.1.
- Cyclic pyranopterin monophosphate + Cu2+ + 2 MoaD Protein with thiocarboxylate -> 5 H+ + 2 MoaD Protein with carboxylate + Molybdopterin in the cytosol. Molybdopterin synthase, encoded by WP_071110784.1 and WP_071110813.1.
- ATP + H+ + MoaD Protein with carboxylate -> MoaD Protein with bound AMP + Diphosphate in the cytosol. Molybdopterin synthase sulfurylase, encoded by WP_071108642.1 or WP_071108676.1.
- ATP + H+ + Molybdopterin -> Adenylated molybdopterin + Diphosphate in the cytosol. Molybdopterin adenylyltransferase (EC 2.7.7.75), encoded by WP_043626684.1.
- Molybdenum cofactor + Adenylated molybdopterin -> AMP + Bis-molybdenum cofactor + Cu2+ in the cytosol. Bis-molybdenum cofactor synthase, encoded by WP_071110564.1.
- Bis-molybdenum cofactor + GTP + H+ -> Bis-molybdopterin mono-guanine dinucleotide + Diphosphate in the cytosol. Bis-molybdopterin guanine dinucleotide synthase (single GDP), encoded by WP_071108546.1 or WP_071110121.1 or (WP_071108546.1 and WP_071110121.1).
- Bis-molybdopterin mono-guanine dinucleotide + GTP + H+ -> Bis-molybdopterin guanine dinucleotide + Diphosphate in the cytosol. Bis-molybdopterin guanine dinucleotide synthase, encoded by WP_071108546.1 or WP_071110121.1 or (WP_071108546.1 and WP_071110121.1).
- 2 H+ + Molybdate + Adenylated molybdopterin -> AMP + Cu2+ + H2O + Molybdenum cofactor in the cytosol. Molybdenum cofactor synthase, encoded by WP_071110564.1.
- 5-amino-1-(5-phospho-D-ribosyl)imidazole + H2O -> 4-Amino-2-methyl-5-phosphomethylpyrimidine + 2 Formate + 4 H+ in the cytosol. 4-amino-2-methyl-5-phosphomethylpyrimidine synthetase, encoded by WP_071110741.1.
- 4-Amino-2-methyl-5-phosphomethylpyrimidine + ATP -> 2-Methyl-4-amino-5-hydroxymethylpyrimidine diphosphate + ADP in the cytosol. Phosphomethylpyrimidine kinase (EC 2.7.4.7), encoded by WP_083340899.1.
- 2-Methyl-4-amino-5-hydroxymethylpyrimidine diphosphate + H2O -> 4-Amino-2-methyl-5-phosphomethylpyrimidine + H+ + Phosphate in the cytosol. 2-Methyl-4-amino-5-hydroxymethylpyrimidine diphosphatase, encoded by WP_071109330.1 or WP_083340977.1.
- 5-amino-1-(5-phospho-D-ribosyl)imidazole + H2O + Nicotinamide adenine dinucleotide -> 4-Amino-2-methyl-5-phosphomethylpyrimidine + 2 Formate + 3 H+ + Nicotinamide adenine dinucleotide - reduced in the cytosol. 4-amino-2-methyl-5-phosphomethylpyrimidine synthetase, encoded by WP_071110741.1.
- L-Aspartate + H+ -> Beta-Alanine + CO2 in the cytosol. Aspartate 1-decarboxylase (EC 4.1.1.15), encoded by WP_071109377.1.
- Beta-Alanine + ATP + (R)-Pantoate -> AMP + H+ + (R)-Pantothenate + Diphosphate in the cytosol. Pantothenate synthase (EC 6.3.2.1), encoded by WP_043629690.1.
- ATP + (R)-Pantothenate -> D-4'-Phosphopantothenate + ADP + H+ in the cytosol. Pantothenate kinase (EC 2.7.1.33), encoded by WP_043628282.1 or WP_071109713.1.
- D-4'-Phosphopantothenate + CTP + L-Cysteine -> N-((R)-4-Phosphopantothenoyl)-L-cysteine + CMP + H+ + Diphosphate in the cytosol. Phosphopantothenate-cysteine ligase (EC 6.3.2.5), encoded by WP_071109430.1.
- N-((R)-4-Phosphopantothenoyl)-L-cysteine + H+ -> CO2 + Pantetheine 4'-phosphate in the cytosol. Phosphopantothenoylcysteine decarboxylase (EC 4.1.1.36), encoded by WP_071109430.1.
- ATP + H+ + Pantetheine 4'-phosphate -> Dephospho-CoA + Diphosphate in the cytosol. Pantetheine-phosphate adenylyltransferase (EC 2.7.7.3), encoded by WP_043628250.1.
- ATP + Dephospho-CoA -> ADP + Coenzyme A + H+ in the cytosol. Dephospho-CoA kinase (EC 2.7.1.24), encoded by WP_071110554.1 or WP_083340854.1.
- L-Aspartate + Ubiquinone-8 -> H+ + Iminoaspartate + Ubiquinol-8 in the cytosol. L-aspartate oxidase, encoded by WP_071110078.1.
- L-Aspartate + Fumarate -> H+ + Iminoaspartate + Succinate in the cytosol. L-aspartate oxidase (EC 1.5.99), encoded by WP_071110078.1.
- L-Aspartate + O2 -> H+ + Hydrogen peroxide + Iminoaspartate in the cytosol. L-aspartate oxidase (EC 1.4.3.16), encoded by WP_071110078.1.
- L-Cysteine + Dethiobiotin -> L-Alanine + Biotin + 2 H+ in the cytosol. Biotin synthase (ala-L producing), encoded by WP_083340784.1.
- S-Adenosyl-L-methionine + Dethiobiotin + Sulfur -> Biotin + 5'-Deoxyadenosine + H+ + L-Methionine in the cytosol. Biotin synthase (EC 2.8.1.6), encoded by WP_083340784.1.
- Chorismate -> 4-Hydroxybenzoate + Pyruvate in the cytosol. Chorismate pyruvate lyase (EC 4.1.3.40), encoded by WP_071108230.1.
- GTP + H2O -> Cyclic pyranopterin monophosphate + Diphosphate in the cytosol. Cyclic pyranopterin monophosphate synthase (EC 4.1.99.18), encoded by WP_043622015.1 and WP_071108692.1.
- D-Ribulose 5-phosphate -> 3,4-dihydroxy-2-butanone 4-phosphate + Formate + H+ in the cytosol. 3,4-Dihydroxy-2-butanone-4-phosphate synthase (EC 4.1.99.12), encoded by WP_071108939.1 or WP_071109247.1.
- 4-(1-D-Ribitylamino)-5-aminouracil + 3,4-dihydroxy-2-butanone 4-phosphate -> 6,7-Dimethyl-8-(1-D-ribityl)lumazine + 2 H2O + Phosphate in the cytosol. Riboflavin synthase (EC 2.5.1.78), encoded by WP_043625362.1 or WP_071108954.1.
- 2 6,7-Dimethyl-8-(1-D-ribityl)lumazine -> 4-(1-D-Ribitylamino)-5-aminouracil + Riboflavin in the cytosol. Riboflavin synthase (EC 2.5.1.9), encoded by WP_043625362.1.
- H+ + Nicotinamide adenine dinucleotide phosphate - reduced + Riboflavin -> Nicotinamide adenine dinucleotide phosphate + Reduced riboflavin in the cytosol. Flavin reductase (EC 1.5.1.41), encoded by WP_043621805.1 or WP_071110738.1.
- H+ + Nicotinamide adenine dinucleotide - reduced + Riboflavin -> Nicotinamide adenine dinucleotide + Reduced riboflavin in the cytosol. Flavin reductase (NAD) (EC 1.5.1.41), encoded by WP_043621805.1 or WP_071110738.1.
- ATP + Riboflavin -> ADP + FMN + H+ in the cytosol. Riboflavin kinase (EC 2.7.1.26), encoded by WP_071108211.1 or WP_071108345.1.
- ATP + FMN + H+ -> Flavin adenine dinucleotide oxidized + Diphosphate in the cytosol. FMN adenylyltransferase (EC 2.7.7.2), encoded by WP_071108211.1.
- FMN + H+ + Nicotinamide adenine dinucleotide - reduced -> Reduced FMN + Nicotinamide adenine dinucleotide in the cytosol. FMN reductase (EC 1.5.1.42), encoded by WP_043621805.1 or WP_071109087.1 or WP_071110738.1.
- FMN + H+ + Nicotinamide adenine dinucleotide phosphate - reduced -> Reduced FMN + Nicotinamide adenine dinucleotide phosphate in the cytosol. FMN reductase (EC 1.5.1.39), encoded by WP_043621805.1 or WP_071110738.1.
- D-Erythrose 4-phosphate + H2O + Nicotinamide adenine dinucleotide <-> 4-Phospho-D-erythronate + 2 H+ + Nicotinamide adenine dinucleotide - reduced in the cytosol. Erythrose 4-phosphate dehydrogenase (EC 1.2.1.72), encoded by WP_011134115.1 or WP_071110781.1.
- 4-Phospho-D-erythronate + Nicotinamide adenine dinucleotide <-> H+ + Nicotinamide adenine dinucleotide - reduced + 2-Oxo-3-hydroxy-4-phosphobutanoate in the cytosol. Erythronate 4-phosphate (4per) dehydrogenase (EC 1.1.1.290), no gene assigned.
- L-Glutamate + 2-Oxo-3-hydroxy-4-phosphobutanoate <-> 2-Oxoglutarate + O-Phospho-4-hydroxy-L-threonine in the cytosol. O-Phospho-4-hydroxy-L-threonine:2-oxoglutarate aminotransferase (EC 2.6.1.52), encoded by WP_071108867.1.
- Flavin adenine dinucleotide oxidized + H+ + Nicotinamide adenine dinucleotide - reduced -> Flavin adenine dinucleotide reduced + Nicotinamide adenine dinucleotide in the cytosol. FAD reductase (EC 1.5.1.45), encoded by WP_043621805.1 or WP_071110738.1.
- Flavin adenine dinucleotide reduced + 2 Fe3+ -> Flavin adenine dinucleotide oxidized + 2 Fe2+ + 2 H+ in the cytosol. Fe(III) reduction, encoded by WP_043621805.1 or WP_071110738.1.
- ATP + GDP -> AMP + H+ + Guanosine 3',5'-bis(diphosphate) in the cytosol. GDP diphosphokinase (EC 2.7.6.5), encoded by WP_043621765.1.
- H2O + Guanosine 3',5'-bis(diphosphate) -> GDP + Diphosphate in the cytosol. Guanosine-3',5'-bis(diphosphate) 3'-diphosphatase (EC 3.1.7.2), encoded by WP_043621765.1.
- ATP + L-Cysteine + L-Glutamate -> ADP + Gamma-L-Glutamyl-L-cysteine + H+ + Phosphate in the cytosol. Gamma-glutamylcysteine synthetase (EC 6.3.2.2), no gene assigned.
- ATP + Gamma-L-Glutamyl-L-cysteine + Glycine -> ADP + Reduced glutathione + H+ + Phosphate in the cytosol. Glutathione synthetase (EC 6.3.2.3), encoded by WP_071108651.1.
- Oxidized glutathione + H+ + Nicotinamide adenine dinucleotide phosphate - reduced <-> 2 Reduced glutathione + Nicotinamide adenine dinucleotide phosphate in the cytosol. Glutathione oxidoreductase (EC 1.8.1.7), no gene assigned.
- Reduced glutathione + H2O -> Cys-Gly + L-Glutamate in the periplasm. Glutathione hydralase (periplasmic) (EC 3.4.19, 3.4.19.13), encoded by WP_083340989.1.
- GTP + H2O -> 2-Amino-4-hydroxy-6-(erythro-1,2,3-trihydroxypropyl)dihydropteridine triphosphate + Formate + H+ in the cytosol. GTP cyclohydrolase I (EC 3.5.4.16), encoded by WP_043625435.1.
- 2-Amino-4-hydroxy-6-(erythro-1,2,3-trihydroxypropyl)dihydropteridine triphosphate + H2O -> Dihydroneopterin monophosphate + H+ + Diphosphate in the cytosol. Dihydroneopterin triphosphate pyrophosphatase (EC 3.6.1.67), encoded by WP_043628985.1 or WP_071108514.1 or WP_071109356.1 or WP_071110116.1 or WP_071110478.1 or WP_083340857.1 or WP_083341077.1.
- Dihydroneopterin monophosphate + H2O -> Dihydroneopterin + Phosphate in the cytosol. Dihydroneopterin monophosphate dephosphorylase (EC 3.6.1.-), encoded by WP_043628985.1 or WP_071108289.1 or WP_071108514.1 or WP_071110116.1 or WP_083340857.1.
- Dihydroneopterin <-> 6-hydroxymethyl dihydropterin + Glycolaldehyde in the cytosol. Dihydroneopterin aldolase reversible (EC 4.1.2.25), encoded by WP_043629044.1.
- 6-hydroxymethyl dihydropterin + ATP -> 6-hydroxymethyl-dihydropterin pyrophosphate + AMP + H+ in the cytosol. 6-hydroxymethyl-dihydropterin pyrophosphokinase (EC 2.7.6.3), encoded by WP_071109375.1.
- GTP + 3 H2O -> 2,5-Diamino-6-(ribosylamino)-4-(3H)-pyrimidinone 5'-phosphate + Formate + 2 H+ + Diphosphate in the cytosol. GTP cyclohydrolase II (25drapp) (EC 3.5.4.25), encoded by WP_071108939.1 or WP_071110536.1.
- 2,5-Diamino-6-(ribosylamino)-4-(3H)-pyrimidinone 5'-phosphate + H+ + H2O -> 5-Amino-6-(5'-phosphoribosylamino)uracil + Ammonium in the cytosol. Diaminohydroxyphosphoribosylaminopryrimidine deaminase (25drapp) (EC 3.5.4.26), encoded by WP_071110371.1.
- 5-Amino-6-(5'-phosphoribosylamino)uracil + H+ + Nicotinamide adenine dinucleotide phosphate - reduced -> 5-Amino-6-(5'-phosphoribitylamino)uracil + Nicotinamide adenine dinucleotide phosphate in the cytosol. 5-amino-6-(5-phosphoribosylamino)uracil reductase (EC 1.1.1.193), encoded by WP_071110371.1.
- 5-Amino-6-(5'-phosphoribitylamino)uracil + H2O -> 4-(1-D-Ribitylamino)-5-aminouracil + Phosphate in the cytosol. Pyrimidine phosphatase (EC 3.1.3.-), no gene assigned.
- ATP + GTP -> AMP + Guanosine 3'-diphosphate 5'-triphosphate + H+ in the cytosol. GTP diphosphokinase (EC 2.7.6.5), encoded by WP_071109450.1.
- Guanosine 3'-diphosphate 5'-triphosphate + H2O -> GTP + Diphosphate in the cytosol. Guanosine 3'-diphosphate 5'-triphosphate 3'-diphosphatase (EC 3.1.7.2), encoded by WP_043621765.1.
- Guanosine 3'-diphosphate 5'-triphosphate + H2O -> H+ + Phosphate + Guanosine 3',5'-bis(diphosphate) in the cytosol. Guanosine-5'-triphosphate,3'-diphosphate diphosphatase (EC 3.6.1.40), encoded by WP_043629971.1.
- 4-Methyl-5-(2-hydroxyethyl)-thiazole + ATP -> 4-Methyl-5-(2-phosphoethyl)-thiazole + ADP + H+ in the cytosol. Hydroxyethylthiazole kinase (EC 2.7.1.50), no gene assigned.
- 4-Amino-5-hydroxymethyl-2-methylpyrimidine + ATP -> 4-Amino-2-methyl-5-phosphomethylpyrimidine + ADP + H+ in the cytosol. Hydroxymethylpyrimidine kinase (ATP) (EC 2.7.1.49), encoded by WP_083340899.1.
- Chorismate <-> Isochorismate in the cytosol. Isochorismate synthase (EC 5.4.4.2), encoded by WP_071110354.1.
- H2O + Isochorismate -> 2,3-Dihydro-2,3-dihydroxybenzoate + Pyruvate in the cytosol. Isochorismatase (EC 3.3.2.1), encoded by WP_071110196.1.
- 2,3-Dihydro-2,3-dihydroxybenzoate + Nicotinamide adenine dinucleotide <-> 2,3-Dihydroxybenzoate + H+ + Nicotinamide adenine dinucleotide - reduced in the cytosol. 2,3-dihydro-2,3-dihydroxybenzoate dehydrogenase (EC 1.3.1.28), encoded by WP_071110197.1 or WP_083340737.1.
- 2,3-Dihydroxybenzoate + ATP + H+ -> (2,3-Dihydroxybenzoyl)adenylate + Diphosphate in the cytosol. 2,3-dihydroxybenzoate adenylate synthase (EC 2.7.7.58), encoded by WP_071110195.1.
- 3 (2,3-Dihydroxybenzoyl)adenylate + 3 L-seryl-AMP -> 6 AMP + Enterochelin + 9 H+ in the cytosol. Enterochelin synthase, encoded by WP_071108961.1.
- 2,3-Dihydroxybenzoate + ATP -> (2,3-Dihydroxybenzoyl)adenylate + Diphosphate in the cytosol. 2,3-dihydroxybenzoate adenylate synthase (EC 2.7.7.58), encoded by WP_071110195.1.
- H+ + Octanoyl-ACP (n-C8:0ACP) -> Acyl carrier protein + Octanoate (protein bound) in the cytosol. Lipoyl(octanoyl) transferase, encoded by WP_071108836.1.
- 3-Methyl-2-oxobutanoate + H2O + 5,10-Methylenetetrahydrofolate -> 2-Dehydropantoate + 5,6,7,8-Tetrahydrofolate in the cytosol. 3-methyl-2-oxobutanoate hydroxymethyltransferase (EC 2.1.2.11), encoded by WP_071109376.1.
- 2-Dehydropantoate + H+ + Nicotinamide adenine dinucleotide phosphate - reduced -> Nicotinamide adenine dinucleotide phosphate + (R)-Pantoate in the cytosol. 2-dehydropantoate 2-reductase (EC 1.1.1.169), no gene assigned.
- H2O + Nicotinamide adenine dinucleotide -> AMP + 2 H+ + NMN in the cytosol. NAD diphosphatase (EC 3.6.1.9), encoded by WP_071108332.1 or WP_071110615.1.
- ATP + H+ + NMN -> Nicotinamide adenine dinucleotide + Diphosphate in the cytosol. Nicotinamide-nucleotide adenylyltransferase (EC 2.7.7.18), encoded by WP_052246594.1 or WP_071109486.1 or WP_071109732.1.
- ATP + Nicotinamide adenine dinucleotide -> ADP + H+ + Nicotinamide adenine dinucleotide phosphate in the cytosol. NAD kinase (EC 2.7.1.23), encoded by WP_043622868.1.
- ATP + Deamino-NAD+ + Ammonium -> AMP + H+ + Nicotinamide adenine dinucleotide + Diphosphate in the cytosol. NAD synthase (nh3) (EC 6.3.1.5), encoded by WP_043624339.1 or WP_071110128.1.
- H2O + NMN -> Phosphate + N Ribosylnicotinamide C11H15N2O5 in the extracellular space. Nmn hydrolysis (EC 3.1.3.5), encoded by WP_071109080.1.
- H2O + Nicotinamide -> Nicotinate + Ammonium in the cytosol. Nicotinamidase (EC 3.5.1.19), encoded by WP_071108625.1 or WP_071108778.1 or WP_071110373.1.
- ATP + H2O + Nicotinate + 5-Phospho-alpha-D-ribose 1-diphosphate -> ADP + Nicotinate D-ribonucleotide + Phosphate + Diphosphate in the cytosol. Nicotinic acid mononucleotide pyrophosphorylase (EC 6.3.4.21), encoded by WP_071109550.1.
- O-Succinylbenzoyl-CoA -> Coenzyme A + 1,4-Dihydroxy-2-naphthoate in the cytosol. Naphthoate synthase (EC 4.1.3.36), no gene assigned.
- ATP + H+ + L-Serine <-> Diphosphate + L-seryl-AMP in the cytosol. (L-seryl)adenylate synthase, encoded by WP_071110353.1.
- S-Adenosyl-L-methionine + Nicotinamide adenine dinucleotide phosphate - reduced + L-Tyrosine -> P-Cresol + 5'-Deoxyadenosine + Dehydroglycine + H+ + L-Methionine + Nicotinamide adenine dinucleotide phosphate in the cytosol. Tyrosine lyase (EC 4.1.99.19), encoded by WP_071109191.1.
- Coproporphyrinogen III + 2 H+ + O2 -> 2 CO2 + 2 H2O + Protoporphyrinogen IX in the cytosol. Coproporphyrinogen oxidase (O2 required) (EC 1.3.3.3), encoded by WP_071109884.1 or WP_071109903.1.
- 1.5 O2 + Protoporphyrinogen IX -> 3 H2O + Protoporphyrin in the cytosol. Protoporphyrinogen oxidase (aerobic) (EC 1.3.3.4), encoded by WP_043627307.1 or WP_071108250.1 or WP_071108831.1.
- 2 S-Adenosyl-L-methionine + Coproporphyrinogen III -> 2 CO2 + 2 5'-Deoxyadenosine + 2 L-Methionine + Protoporphyrinogen IX in the cytosol. Oxygen Independent coproporphyrinogen-III oxidase (EC 1.3.99.22), encoded by WP_071109328.1 or WP_071109980.1.
- L-Glutamate 1-semialdehyde <-> 5-Amino-4-oxopentanoate in the cytosol. Glutamate-1-semialdehyde aminotransferase (EC 5.4.3.8), encoded by WP_071108266.1 or WP_071109618.1.
- 2 5-Amino-4-oxopentanoate -> H+ + 2 H2O + Porphobilinogen in the cytosol. Porphobilinogen synthase (EC 4.2.1.24), encoded by WP_071109384.1.
- H2O + 4 Porphobilinogen -> Hydroxymethylbilane + 4 Ammonium in the cytosol. Hydroxymethylbilane synthase (EC 4.3.1.8), no gene assigned.
- Hydroxymethylbilane -> H2O + Uroporphyrinogen III in the cytosol. Uroporphyrinogen-III synthase (EC 4.2.1.75), encoded by WP_071109518.1.
- 2 S-Adenosyl-L-methionine + Uroporphyrinogen III -> 2 S-Adenosyl-L-homocysteine + Dihydrosirohydrochlorin + H+ in the cytosol. Uroporphyrinogen methyltransferase (EC 2.1.1.107), encoded by WP_043627328.1 or WP_071109914.1.
- Dihydrosirohydrochlorin + Nicotinamide adenine dinucleotide -> H+ + Nicotinamide adenine dinucleotide - reduced + Sirohydrochlorin in the cytosol. Sirohydrochlorin dehydrogenase (NAD) (EC 1.3.1.76), encoded by WP_071109914.1.
- 4 H+ + Uroporphyrinogen III -> 4 CO2 + Coproporphyrinogen III in the cytosol. Uroporphyrinogen decarboxylase (uroporphyrinogen III) (EC 4.1.1.37), encoded by WP_071109206.1.
- L-Glutamyl-tRNA(Glu) + H+ + Nicotinamide adenine dinucleotide phosphate - reduced -> L-Glutamate 1-semialdehyde + Nicotinamide adenine dinucleotide phosphate + TRNA (Glu) in the cytosol. Glutamyl-tRNA reductase (EC 1.2.1.70), encoded by WP_071108751.1.
- ATP + L-Glutamate + TRNA (Glu) -> AMP + L-Glutamyl-tRNA(Glu) + Diphosphate in the cytosol. Glutamyl-tRNA synthetase (EC 6.1.1.24), encoded by WP_071108280.1.

Genes: WP_071109330.1, WP_083340977.1, WP_043620868.1, WP_052246635.1, WP_071110338.1, WP_043622798.1, WP_043623539.1, WP_071109380.1, WP_071110741.1, WP_071110371.1, WP_071109377.1, WP_071110078.1, WP_071110564.1, WP_071108546.1, WP_071110121.1, WP_083340784.1, WP_071110055.1, WP_071108230.1, WP_043622015.1, WP_071108692.1, WP_071109884.1, WP_071109903.1, WP_071109328.1, WP_071109980.1, WP_071108939.1, WP_071109247.1, WP_071110197.1, WP_083340737.1, WP_071110195.1, WP_071109662.1, WP_071108849.1, WP_043629044.1, WP_071109166.1, WP_071108585.1, WP_043622435.1, WP_071108208.1, WP_043628985.1, WP_071108289.1, WP_071108514.1, WP_071110116.1, WP_083340857.1, WP_071109356.1, WP_071110478.1, WP_083341077.1, WP_071110554.1, WP_083340854.1, WP_071108524.1, WP_071108584.1, WP_011134115.1, WP_071110781.1, WP_071108961.1, WP_043621805.1, WP_071110738.1, WP_071108949.1, WP_071108211.1, WP_071109087.1, WP_071108266.1, WP_071109618.1, WP_043621765.1, WP_071108751.1, WP_071108280.1, WP_071108363.1, WP_083340989.1, WP_071108651.1, WP_043625435.1, WP_071110536.1, WP_043629971.1, WP_071109450.1, WP_083340727.1, WP_071108962.1, WP_071109787.1, WP_083340899.1, WP_071109375.1, WP_043628805.1, WP_043628267.1, WP_043628269.1, WP_071109526.1, WP_043628271.1, WP_071110354.1, WP_071110196.1, WP_083340955.1, WP_071108836.1, WP_071108835.1, WP_071108189.1, WP_071109574.1, WP_071109573.1, WP_071110813.1, WP_071109376.1, WP_043626684.1, WP_071110784.1, WP_071108642.1, WP_071108676.1, WP_071108332.1, WP_071110615.1, WP_043622868.1, WP_043624339.1, WP_071110128.1, WP_071109550.1, WP_052246594.1, WP_071109486.1, WP_071109732.1, WP_071109080.1, WP_071108625.1, WP_071108778.1, WP_071110373.1, WP_071110154.1, WP_071110032.1, WP_071108867.1, WP_071109297.1, WP_071109631.1, WP_043629690.1, WP_071109012.1, WP_071109620.1, WP_071109240.1, WP_071110439.1, WP_043628282.1, WP_071109713.1, WP_071109384.1, WP_071109430.1, WP_043627307.1, WP_071108250.1, WP_071108831.1, WP_043628250.1, WP_071110000.1, WP_071109462.1, WP_071108345.1, WP_043625362.1, WP_071108954.1, WP_071110353.1, WP_071109914.1, WP_043621762.1, WP_071108938.1, WP_071109191.1, WP_071108522.1, WP_043627328.1, WP_071109518.1, WP_071109206.1